MapMan bin: Cellular respiration > oxidative phosphorylation > ATP synthase complex > assembly
Species: Pisum sativum
Database: MapMan bin assignment (PLAZA 5.0)
Identifier: 2.4.6.3
Parent bin: Cellular respiration > oxidative phosphorylation > ATP synthase complex
Child terms with annotated genes: Cellular respiration > oxidative phosphorylation > ATP synthase complex > assembly > chaperone (ATP10) (1); Cellular respiration > oxidative phosphorylation > ATP synthase complex > assembly > chaperone (ATP12) (1)

Cellular respiration > oxidative phosphorylation > ATP synthase complex > assembly > chaperone (ATP10) (1):
- Psat5g252440

Cellular respiration > oxidative phosphorylation > ATP synthase complex > assembly > chaperone (ATP12) (1):
- Psat3g168560
